IMP biosynthesis via de novo pathway in Balearica regulorum gibbericeps

Class: Purine metabolism. Proteins placed by automatic annotation (unreviewed entries).

Sub-pathway: IMP from 5-formamido-1-(5-phospho-D-ribosyl)imidazole-4-carboxamide
Step 1 of 1: IMP cyclohydrolase (EC 3.5.4.10); phosphoribosylaminoimidazolecarboxamide formyltransferase (EC 2.1.2.3). Genes: N312_08732 (A0A087VA39)
  IMP + H2O = 5-formamido-1-(5-phospho-D-ribosyl)imidazole-4-carboxamide [RHEA:18445]
  (6R)-10-formyltetrahydrofolate + 5-amino-1-(5-phospho-beta-D-ribosyl)imidazole-4-carboxamide = 5-formamido-1-(5-phospho-D-ribosyl)imidazole-4-carboxamide + (6S)-5,6,7,8-tetrahydrofolate [RHEA:22192]
  10-formyldihydrofolate + 5-amino-1-(5-phospho-beta-D-ribosyl)imidazole-4-carboxamide = 5-formamido-1-(5-phospho-D-ribosyl)imidazole-4-carboxamide + 7,8-dihydrofolate [RHEA:59144]

Not placed at a step:
Other members. Genes: N312_06622 (A0A087VQ49)
